D-ribose degradation in Streptomyces tubercidicus

Class: Carbohydrate metabolism. Proteins placed by automatic annotation (unreviewed entries).

Sub-pathway: D-ribose 5-phosphate from beta-D-ribopyranose
Step 2 of 2: ribokinase (EC 2.7.1.15). Genes: rbsK (Stube_47200, A0A640UX33)
  D-ribose + ATP = D-ribose 5-phosphate + ADP + H(+) [RHEA:13697]
